Organism: Acetobacterium bakii. Proteins placed by automatic annotation (unreviewed entries).

Sub-pathway: (R)-pantoate from 3-methyl-2-oxobutanoate
Step 1 of 2: 3-methyl-2-oxobutanoate hydroxymethyltransferase (EC 2.1.2.11). Genes: panB (AKG39_10965, A0A0L6TZ17), panB (AKG39_03880, A0A0L6U3G6)
  (6R)-5,10-methylene-5,6,7,8-tetrahydrofolate + 3-methyl-2-oxobutanoate + H2O = 2-dehydropantoate + (6S)-5,6,7,8-tetrahydrofolate [RHEA:11824]
Step 2 of 2: 2-dehydropantoate 2-reductase (EC 1.1.1.169). Genes: AKG39_14525 (A0A0L6TXD9), AKG39_07395 (A0A0L6U1V6)
  (R)-pantoate + NADP(+) = 2-dehydropantoate + NADPH + H(+) [RHEA:16233]

Sub-pathway: beta-alanine from L-aspartate
Step 1 of 1: aspartate 1-decarboxylase (EC 4.1.1.11). Genes: panD (AKG39_10975, A0A0L6TZ35)
  L-aspartate + H(+) = beta-alanine + CO2 [RHEA:19497]

Sub-pathway: (R)-pantothenate from (R)-pantoate and beta-alanine
Step 1 of 1: pantoate--beta-alanine ligase (AMP-forming) (EC 6.3.2.1). Genes: panC (AKG39_10970, A0A0L6TZK5)
  (R)-pantoate + beta-alanine + ATP = (R)-pantothenate + AMP + diphosphate + H(+) [RHEA:10912]

Pathway: (R)-pantothenate biosynthesis (cofactor biosynthesis) in Acetobacterium bakii.
